# Peroxisome - Paracoccus sediminicola
KEGG pathway pdim04146
Organism: Paracoccus sediminicola (Prokaryotes > Bacteria > Alphaproteobacteria > Paracoccus)
Genes are placed on KEGG's reference pathway by orthology. The organism may not use every step.
Only part of this genome's gene assignments is listed here.
Class: Cellular Processes > Transport and catabolism

Peroxisomes are essential organelles that play a key role in redox signalling and lipid homeostasis. They contribute to many crucial metabolic processes such as fatty acid oxidation, biosynthesis of ether lipids and free radical detoxification. The biogenesis of peroxisomes starts with the early peroxins PEX3, PEX16 and PEX19 and proceeds via several steps. The import of membrane proteins into peroxisomes needs PEX19 for recognition, targeting and insertion via docking at PEX3. Matrix proteins in the cytosol are recognized by peroxisomal targeting signals (PTS) and transported to the docking complex at the peroxisomal membrane. Peroxisomes' deficiencies lead to severe and often fatal inherited peroxisomal disorders (PD). PDs are usually classified in two groups. The first group is disorders of peroxisome biogenesis which include Zellweger syndrome, and the second group is single peroxisomal enzyme deficiencies.

## Genes
- PAF18_02870: aminotransferase class V-fold PLP-dependent enzyme [K00830; EC 2.6.1.44, 2.6.1.45, 2.6.1.51]
- PAF18_02955: hydroxymethylglutaryl-CoA lyase [K01640; EC 4.1.3.4]
- PAF18_16035: catalase [K03781; EC 1.11.1.6]
